Pathway: Vitamin B6 metabolism - Streptomyces auratus
KEGG pathway sauh00750
Organism: Streptomyces auratus (Prokaryotes > Bacteria > Actinomycetota > Streptomyces)
Projected from a reference pathway through KEGG orthologs, so not all of it need apply to this organism.
Class: Metabolism > Metabolism of cofactors and vitamins

Reactions:
- 2-Oxo-3-hydroxy-4-phosphobutanoate <=> O-Phospho-4-hydroxy-L-threonine. O-Phospho-4-hydroxy-L-threonine + 2-Oxoglutarate <=> 2-Oxo-3-hydroxy-4-phosphobutanoate + L-Glutamate (R05085, EC 2.6.1.52). Catalysed by phosphoserine aminotransferase: serC (SU9_020390).
- Pyridoxine phosphate => Pyridoxal phosphate. Pyridoxine phosphate + Oxygen <=> Hydrogen peroxide + Pyridoxal phosphate (R00278, EC 1.4.3.5). Catalysed by pyridoxamine 5'-phosphate oxidase: SU9_014375, pdxH (SU9_020520).
- D-Ribose 5-phosphate + D-Glyceraldehyde 3-phosphate + L-Glutamine => Pyridoxal phosphate. D-Ribose 5-phosphate + D-Glyceraldehyde 3-phosphate + L-Glutamine <=> Pyridoxal phosphate + L-Glutamate + 3 H2O + Orthophosphate (R10089, EC 4.3.3.6). Catalysed by pyridoxal 5'-phosphate synthase pdxS subunit: pdxS (SU9_005320); pyridoxal 5'-phosphate synthase pdxT subunit: pdxT (SU9_005315).
- O-Phospho-4-hydroxy-L-threonine => 4-Hydroxy-L-threonine. O-Phospho-4-hydroxy-L-threonine + H2O <=> 4-Hydroxy-L-threonine + Orthophosphate (R05086, EC 4.2.3.1). Catalysed by threonine synthase: SU9_020120, SU9_023935.
- Pyridoxine <=> Pyridoxal. Pyridoxine + NADP+ <=> Pyridoxal + NADPH + H+ (R01708, EC 1.1.1.65). Catalysed by pyridoxine 4-dehydrogenase: SU9_003830.
- Pyridoxine <=> Pyridoxal. Pyridoxine + Oxygen <=> Pyridoxal + Hydrogen peroxide (R01711, EC 1.4.3.5). Catalysed by pyridoxamine 5'-phosphate oxidase: SU9_014375, pdxH.
- Pyridoxamine phosphate => Pyridoxal phosphate. Pyridoxamine phosphate + H2O + Oxygen <=> Pyridoxal phosphate + Ammonia + Hydrogen peroxide (R00277, EC 1.4.3.5). Catalysed by pyridoxamine 5'-phosphate oxidase: SU9_014375, pdxH.
- Pyridoxamine <=> Pyridoxal. Pyridoxamine + H2O + Oxygen <=> Pyridoxal + Ammonia + Hydrogen peroxide (R01710, EC 1.4.3.5). Catalysed by pyridoxamine 5'-phosphate oxidase: SU9_014375, pdxH.

Modules complete in this genome:
- Pyridoxal phosphate biosynthesis, R5P + glyceraldehyde-3P + glutamine => pyridoxal-P (M00916)
